Tetrahydrofolate biosynthesis in Thermohalobaculum xanthum

Class: Cofactor biosynthesis. Proteins placed by automatic annotation (unreviewed entries).

Sub-pathway: 7,8-dihydrofolate from 2-amino-4-hydroxy-6-hydroxymethyl-7,8-dihydropteridine diphosphate and 4-aminobenzoate
Step 1 of 2: dihydropteroate synthase (EC 2.5.1.15). Genes: folP (H0I76_12585, A0A8J7M861)
  (7,8-dihydropterin-6-yl)methyl diphosphate + 4-aminobenzoate = 7,8-dihydropteroate + diphosphate [RHEA:19949]
Step 2 of 2: tetrahydrofolate synthase (EC 6.3.2.17); dihydrofolate synthase (EC 6.3.2.12). Genes: H0I76_14780 (A0A8J7M967)
  (6S)-5,6,7,8-tetrahydrofolyl-(gamma-L-Glu)(n) + L-glutamate + ATP = (6S)-5,6,7,8-tetrahydrofolyl-(gamma-L-Glu)(n+1) + ADP + phosphate + H(+) [RHEA:10580]
  7,8-dihydropteroate + L-glutamate + ATP = 7,8-dihydrofolate + ADP + phosphate + H(+) [RHEA:23584]
  (6R)-5,10-methylenetetrahydrofolyl-(gamma-L-Glu)(n) + L-glutamate + ATP = (6R)-5,10-methylenetetrahydrofolyl-(gamma-L-Glu)(n+1) + ADP + phosphate + H(+) [RHEA:51912]
  10-formyltetrahydrofolyl-(gamma-L-Glu)(n) + L-glutamate + ATP = 10-formyltetrahydrofolyl-(gamma-L-Glu)(n+1) + ADP + phosphate + H(+) [RHEA:51904]

Not placed at a step:
Other members. Genes: folK (H0I76_12770, A0A8J7M945)
